# Redox homeostasis > ascorbate-based redox regulation > monodehydroascorbate reductase (MDAR)

Organism: Punica granatum
Source: MapMan bin assignment (PLAZA 5.0)

Genes assigned to this bin (3):
- PGR042G0751
- PGR083G0697
- PGR142G4101

Identifier: 10.5.2
Parent bin: Redox homeostasis > ascorbate-based redox regulation
